Nucleotide metabolism > deoxynucleotides > biosynthesis
Pisum sativum, MapMan bin assignment (PLAZA 5.0)

Identifier: 6.3.1
Parent bin: Nucleotide metabolism > deoxynucleotides
Child terms with annotated genes: Nucleotide metabolism > deoxynucleotides > biosynthesis > ribonucleoside-diphosphate reductase heterodimer (5); Nucleotide metabolism > deoxynucleotides > biosynthesis > thymidylate synthase (7)

Nucleotide metabolism > deoxynucleotides > biosynthesis > ribonucleoside-diphosphate reductase heterodimer (5):
Psat4g030880, Psat7g049120, Psat1g140440, Psat5g064360, Psat3g174720

Nucleotide metabolism > deoxynucleotides > biosynthesis > thymidylate synthase (7):
- Psat0s3397g0080
- Psat1g159160
- Psat1g159400
- Psat4g151880
- Psat7g182040
- Psat7g196200
- Psat7g196240
